# Cell wall organisation > hemicellulose > xyloglucan > biosynthesis > galactosyltransferase *(XLT2)

Organism: Solanum tuberosum
Source: MapMan bin assignment (Mercator4 v7, UniTato)

Genes assigned to this bin (4):
- Soltu.DM.02G028090
- Soltu.DM.07G014660
- Soltu.DM.03G016200
- Soltu.DM.07G016890

Identifier: 21.2.1.1.6
Parent bin: Cell wall organisation > hemicellulose > xyloglucan > biosynthesis
